MapMan bin: Chromatin organisation > DNA methylation > cytosine methylation reader activities > methylation reader (MBD1-4/12)
Species: Olea europaea
Database: MapMan bin assignment (PLAZA 5.0)
Identifier: 12.5.4.1
Parent bin: Chromatin organisation > DNA methylation > cytosine methylation reader activities

Genes assigned to this bin (12):
- Oeu000375.3
- Oeu015364.1
- Oeu015727.1
- Oeu021032.1
- Oeu028810.1
- Oeu036947.1
- Oeu047481.1
- Oeu047486.1
- Oeu047903.1
- Oeu052293.1
- Oeu057450.1
- Oeu057461.1
